Measles - Myotis davidii (David's myotis)
KEGG pathway myd05162
Organism: Myotis davidii (David's myotis) (Eukaryotes > Animals > Mammals > Chiroptera)
The steps and any description are KEGG's general ones. This genome's genes are matched to them by orthology.
Class: Human Diseases > Infectious disease: viral

Interactions and regulation (reference wiring, genes placed by orthology)
- Key: -> activation, -| inhibition, => induced expression, =| repressed expression, --- binding, -+- dissociation, ..> indirect effect, -/- lost interaction, ... state change.
- 102761602 [CD46] group (102761602 [CD46], 102762738 [CD46], 107184836 [CD46], 107184837 [CD46]) --- MSN
- RIGI -> MAVS
- MAVS -> TRAF3; CHUK/IKBKB/IKBKG
- TRAF3 -> the complex of IKBKE + TBK1
- the complex of IKBKE + TBK1 -> IRF3 (phosphorylation)
- IRF3 => 102766079 [IFNA]; IFNB1
- CHUK/IKBKB/IKBKG -> NFKBIB/NFKBIA
- IFIH1 -> MAVS
- NFKB1/RELA => 102766079 [IFNA]; IFNB1
- TLR2/TLR4 -> MYD88
- MYD88 -> IRAK1/IRAK4
- IRAK1/IRAK4 -> TRAF6
- TRAF6 -> the complex of MAP3K7 + TAB2
- the complex of MAP3K7 + TAB2 -> CHUK/IKBKB/IKBKG (phosphorylation)
- the complex of MAP3K7 + TAB2 -> MAPK8/MAPK9/102775351 [JNK] (indirect effect)
- MAPK8/MAPK9/102775351 [JNK] -> JUN/JUNB/FOS
- JUN/JUNB/FOS => IL1A/IL1B; IL6; IL12A/IL12B
- TLR7/TLR9 -> MYD88
- IFNB1/102766079 [IFNA] -> IFNAR1/IFNAR2
- IFNAR1/IFNAR2 --- JAK1/TYK2
- JAK1/TYK2 -> STAT1/STAT2 (phosphorylation)
- STAT1/STAT2 --- IRF9
- IRF9 => OAS3/OAS2/OAS1; ADAR; MX2/MX1
- RACK1 --- IFNAR1/IFNAR2; STAT1/STAT2
- TNFAIP3 -| TRAF6
- NFKB1/RELA => IL1A/IL1B; IL6; IL12A/IL12B
- FASLG -> FAS
- FAS -> FADD
- FADD -> CASP8
- CASP8 -> CASP3; BID
- BID -> BAX; BAK1
- RCHY1 -| TP53 (ubiquitination)
- TRADD -> FADD
- BAD -| BCL2; BCL2L1
- BCL2 -| BAX; BAK1
- 102752458 [CYC] group (102752458 [CYC], 102759877 [CYC], 102771029 [CYC], 102774832 [CYC]) -> CASP9
- CASP9 -> CASP3
- APAF1 -> CASP9
- CDKN1B -| the complex of CCND1 group (CCND1, CCND2, CCND3, CCNE2, CCNE1) + CDK4/CDK6/CDK2
- IL2 -> IL2RA/IL2RB/IL2RG
- IL2RA/IL2RB/IL2RG --- JAK1/JAK3
- JAK1/JAK3 -> STAT3/STAT5A (phosphorylation)
- CD28 -> PIK3R1 group (PIK3R1, PIK3R3, PIK3R2, PIK3CA, PIK3CB, PIK3CD) (indirect effect)
- PIK3R1 group -> Phosphatidylinositol-3,4,5-trisphosphate
- Phosphatidylinositol-3,4,5-trisphosphate -> AKT3/AKT2
- AKT3/AKT2 -| GSK3B (phosphorylation)
- CBLB -| PIK3R1 group (ubiquitination)
- SLAMF1 -| IL12A/IL12B (repression)
- 102754992 [FCGR2B] -| IL12A/IL12B (repression)

Genes
- PIK3CA (102758951): phosphatidylinositol-4,5-bisphosphate 3-kinase catalytic subunit alpha [K00922; EC 2.7.1.153]
- PIK3CB (102764343): phosphatidylinositol-4,5-bisphosphate 3-kinase catalytic subunit beta [K00922; EC 2.7.1.153]
- PIK3CD (102766356): phosphatidylinositol-4,5-bisphosphate 3-kinase catalytic subunit delta [K00922; EC 2.7.1.153]
- APAF1 (102773861): apoptotic peptidase activating factor 1 [K02084]
- CDK4 (102758995): cyclin dependent kinase 4 [K02089; EC 2.7.11.22]
- CDK6 (102760528): cyclin dependent kinase 6 [K02091; EC 2.7.11.22]
- BAD (102771665): BCL2 associated agonist of cell death [K02158]
- BAX (102761803): BCL2 associated X, apoptosis regulator [K02159]
- BCL2 (102769473): BCL2, apoptosis regulator [K02161]
- CASP3 (102760961): caspase 3 [K02187; EC 3.4.22.56]
- CDK2 (102756838): cyclin dependent kinase 2 [K02206; EC 2.7.11.22]
- FADD (102756704): Fas associated via death domain [K02373]
- NFKB1 (102770715): nuclear factor kappa B subunit 1 [K02580]
- NFKBIB (102768871): NFKB inhibitor beta [K02581]
- PIK3R1 (102753036): phosphoinositide-3-kinase regulatory subunit 1 [K02649]
- PIK3R3 (102760468): phosphoinositide-3-kinase regulatory subunit 3 [K02649]
- PIK3R2 (102763670): phosphoinositide-3-kinase regulatory subunit 2 [K02649]
- GSK3B (102751662): glycogen synthase kinase 3 beta [K03083; EC 2.7.11.26]
- CSNK2A1 (102758153): casein kinase 2 alpha 1 [K03097; EC 2.7.11.1]
- CSNK2A2 (102770316): casein kinase 2 alpha 2 [K03097; EC 2.7.11.1]
- CSNK2B (102761716): casein kinase 2 beta [K03115]
- TRADD (102757347): TNFRSF1A associated via death domain [K03171]
- TRAF3 (102771530): TNF receptor associated factor 3 [K03174]
- TRAF6 (102765934): TNF receptor associated factor 6 [K03175; EC 2.3.2.27]
- EIF2S1 (102767480): eukaryotic translation initiation factor 2 subunit alpha [K03237]
- EIF3H (102764761): translation initiation factor 3 subunit H [K03247]
- HSPA1L (102764580): heat shock 70 kDa protein 1-like [K03283]
- 102764862: heat shock 70 kDa protein 1-like [K03283]
- 102772438: heat shock cognate 71 kDa protein-like [K03283]
- HSPA8 (102774775): heat shock protein family A (Hsp70) member 8 [K03283]
- 102761602: membrane cofactor protein [K04007]
- 102762738: membrane cofactor protein [K04007]
- 107184836: membrane cofactor protein [K04007]
- 107184837: membrane cofactor protein [K04007]
- FOS (102764239): Fos proto-oncogene, AP-1 transcription factor subunit [K04379]
- IL1A (102770100): interleukin 1 alpha [K04383]
- FASLG (102759597): Fas ligand [K04389]
- FAS (102760302): Fas cell surface death receptor [K04390]
- CASP8 (102761550): caspase 8 [K04398; EC 3.4.22.61]
- CASP9 (102759481): caspase 9 [K04399; EC 3.4.22.62]
- TAB2 (102770532): TGF-beta activated kinase 1/MAP3K7 binding protein 2 [K04404]
- MAP3K7 (102763957): mitogen-activated protein kinase kinase kinase 7 [K04427; EC 2.7.11.25]
- MAPK8 (102764416): mitogen-activated protein kinase 8 [K04440; EC 2.7.11.24]
- MAPK9 (102772062): mitogen-activated protein kinase 9 [K04440; EC 2.7.11.24]
- 102775351: mitogen-activated protein kinase 10 [K04440; EC 2.7.11.24]
- JUN (102752693): Jun proto-oncogene, AP-1 transcription factor subunit [K04448]
- JUNB (107183844): JunB proto-oncogene, AP-1 transcription factor subunit [K04448]
- TP53 (102759012): tumor protein p53 [K04451]
- AKT3 (102772266): AKT serine/threonine kinase 3 [K04456; EC 2.7.11.1]
- AKT2 (102773065): AKT serine/threonine kinase 2 [K04456; EC 2.7.11.1]
- CHUK (102760888): conserved helix-loop-helix ubiquitous kinase [K04467; EC 2.7.11.10]
- CCND1 (102759793): cyclin D1 [K04503]
- IL1B (102769803): interleukin 1 beta [K04519]
- BCL2L1 (102753986): BCL2 like 1 [K04570]
- STAT3 (102752037): signal transducer and activator of transcription 3 [K04692]
- IRF9 (102768335): interferon regulatory factor 9 [K04693]
- BID (102751916): BH3 interacting domain death agonist [K04726]
- MYD88 (107183283): myeloid differentiation primary response 88 [K04729]
- IRAK1 (102765985): interleukin 1 receptor associated kinase 1 [K04730; EC 2.7.11.1]
- IRAK4 (102754676): interleukin 1 receptor associated kinase 4 [K04733; EC 2.7.11.1]
- NFKBIA (102763089): NFKB inhibitor alpha [K04734]
- RELA (102770704): RELA proto-oncogene, NF-kB subunit [K04735]
- IL2RA (102769642): interleukin 2 receptor subunit alpha [K05068]
- IL2RB (102768408): interleukin 2 receptor subunit beta [K05069]
- IL2RG (102757155): interleukin 2 receptor subunit gamma [K05070]
- IFNAR1 (102772617): interferon alpha and beta receptor subunit 1 [K05130]
- IFNAR2 (102772901): interferon alpha and beta receptor subunit 2 [K05131]
- TLR7 (102771636): toll-like receptor 7 [K05404]
- IL6 (102760336): interleukin 6 [K05405]
- IL12A (102753538): interleukin 12A [K05406]
- TBK1 (102769631): TANK binding kinase 1 [K05410; EC 2.7.11.10]
- IRF3 (102760165): interferon regulatory factor 3 [K05411]
- 102766079: interferon alpha [K05414]
- IFNB1 (102765800): interferon beta 1 [K05415]
- IL12B (102756968): interleukin 12B [K05425]
- IL2 (102773629): interleukin 2 [K05429]
- MSN (102756904): moesin [K05763]
- CD3D (102753304): CD3d molecule [K06450]
- CD3E (102753033): CD3e molecule [K06451]
- CD3G (102753586): CD3g molecule [K06452]
- CD28 (102773613): CD28 antigen [K06470]
- SLAMF1 (102759226): signaling lymphocytic activation molecule family member 1 [K06536]
- CD209 (102758857): CD209 antigen-like protein 2 [K06563]
- CDKN1B (102767192): cyclin dependent kinase inhibitor 1B [K06624]
- CCNE2 (102763547): cyclin E2 [K06626]
- CCNE1 (102769827): cyclin E1 [K06626]
- IKBKB (102773824): inhibitor of nuclear factor kappa B kinase subunit beta [K07209; EC 2.7.11.10]
- IKBKG (102772051): inhibitor of nuclear factor kappa B kinase subunit gamma [K07210]
- IKBKE (102760291): inhibitor of nuclear factor kappa B kinase subunit epsilon [K07211; EC 2.7.11.10]
- RAB9A (102763293): RAB9A, member RAS oncogene family [K07899]
- RAB9B (102765525): RAB9B, member RAS oncogene family [K07900]
- 102752458: cytochrome c [K08738]
- 102759877: cytochrome c [K08738]
- 102771029: cytochrome c [K08738]
- 102774832: cytochrome c [K08738]
- BBC3 (102753249): Bcl-2-binding component 3 [K10132]
- RCHY1 (102753824): ring finger and CHY zinc finger domain containing 1 [K10144; EC 2.3.2.27]
- CCND2 (102755701): cyclin D2 [K10151]
- CCND3 (102756923): cyclin D3 [K10152]
- TLR2 (102761137): toll like receptor 2 [K10159]
- TLR4 (102756242): toll like receptor 4 [K10160]
- TLR9 (102754177): toll-like receptor 9 [K10161]
- 107184444: T cell receptor alpha chain V region [K10784]
- 102759035: T-cell receptor beta chain V region [K10785]
- JAK1 (102756517): Janus kinase 1 [K11217; EC 2.7.10.2]
- JAK3 (102767426): Janus kinase 3 [K11218; EC 2.7.10.2]
- TYK2 (102751430): tyrosine kinase 2 [K11219; EC 2.7.10.2]
- STAT1 (102757059): signal transducer and activator of transcription 1 [K11220]
- STAT2 (102766233): signal transducer and activator of transcription 2 [K11221]
- STAT5A (102762493): signal transducer and activator of transcription 5A [K11223]
- TNFAIP3 (102761078): TNF alpha induced protein 3 [K11859; EC 3.4.19.12]
- 102754992: low affinity immunoglobulin gamma Fc region receptor II [K12560]
- RIGI (102751776): DExD/H-box helicase 58 [K12646; EC 5.6.2.6]
- IFIH1 (102760067): interferon-induced helicase C domain-containing protein 1 [K12647; EC 5.6.2.6]
- MAVS (102767843): mitochondrial antiviral signaling protein [K12648]
- ADAR (102754391): double-stranded RNA-specific adenosine deaminase [K12968; EC 3.5.4.37]
- BAK1 (102764949): BCL2 antagonist/killer 1 [K14021]
- OAS3 (102756142): 2'-5'-oligoadenylate synthetase 3 [K14216; EC 2.7.7.84]
- OAS2 (102756409): 2'-5'-oligoadenylate synthetase 2 [K14216; EC 2.7.7.84]
- OAS1 (102759968): 2'-5'-oligoadenylate synthetase 1 [K14216; EC 2.7.7.84]
- RACK1 (102754545): guanine nucleotide-binding protein subunit beta-2-like 1 protein [K14753]
- MX2 (102758137): MX dynamin like GTPase 2 [K14754]
- MX1 (102759139): MX dynamin like GTPase 1 [K14754]
- CBLB (102759944): Cbl proto-oncogene B [K22517; EC 2.3.2.27]
